A/V-type ATP synthase in Sarcina JB2

Genome GCF_015708635.1 (Clostridia); 8 of 8 orthologous groups present.

- NtpA, Archaeal/vacuolar-type H+-ATPase catalytic subunit A/Vma1 (COG1155; EC 7.1.2.2): HH195_RS06260 (WP_196371911.1, 589 aa)
- NtpB, Archaeal/vacuolar-type H+-ATPase subunit B/Vma2 (COG1156; EC 7.1.2.2): HH195_RS06255 (WP_055257065.1, 459 aa)
- NtpI, Archaeal/vacuolar-type H+-ATPase subunit I/STV1 (COG1269; EC 7.1.2.2): HH195_RS06285 (WP_243278488.1, 648 aa)
- NtpE, Archaeal/vacuolar-type H+-ATPase subunit E/Vma4 (COG1390; EC 7.1.2.2): HH195_RS06275 (WP_055257068.1, 198 aa)
- NtpD, Archaeal/vacuolar-type H+-ATPase subunit D/Vma8 (COG1394; EC 7.1.2.2): HH195_RS06250 (WP_055257064.1, 214 aa)
- NtpF, Archaeal/vacuolar-type H+-ATPase subunit F/Vma7 (COG1436; EC 7.1.2.2): HH195_RS06265 (WP_196371912.1, 105 aa)
- NtpC, Archaeal/vacuolar-type H+-ATPase subunit C/Vma6 (COG1527; EC 7.1.2.2): HH195_RS06270 (WP_196370256.1, 334 aa)
- NtpH, Archaeal/vacuolar-type H+-ATPase subunit H (COG2811; EC 7.1.2.2): HH195_RS06290 (WP_055257071.1, 108 aa)
